Organism: Pelistega indica. Proteins placed by automatic annotation (unreviewed entries).

Member: glycerol-3-phosphate dehydrogenase [NAD(P)(+)] (EC 1.1.1.94); glycerol-3-phosphate dehydrogenase (NAD(+)) (EC 1.1.1.8). Genes: gpsA (V757_11760, V8FT28)
  sn-glycerol 3-phosphate + NAD(+) = dihydroxyacetone phosphate + NADH + H(+) [RHEA:11092]
  sn-glycerol 3-phosphate + NADP(+) = dihydroxyacetone phosphate + NADPH + H(+) [RHEA:11096]

Pathway: glycerophospholipid metabolism (membrane lipid metabolism) in Pelistega indica.
